# Sulfur metabolism - Deinococcus puniceus
KEGG pathway dpu00920
Organism: Deinococcus puniceus (Prokaryotes > Bacteria > Deinococcota > Deinococcus)
The steps and any description are KEGG's general ones. This genome's genes are matched to them by orthology.
Class: Metabolism > Energy metabolism

[Assimilatory sulfate reduction, sulfate => H2S (module M00176, complete in this genome)]
Step 1: Sulfate <=> Adenylyl sulfate. ATP + Sulfate <=> Diphosphate + Adenylyl sulfate (R00529, EC 2.7.7.4). Catalysed by sulfate adenylyltransferase: sat (SU48_09350).
Step 2: Adenylyl sulfate => 3'-Phosphoadenylyl sulfate. ATP + Adenylyl sulfate <=> ADP + 3'-Phosphoadenylyl sulfate (R00509, EC 2.7.1.25). Catalysed by adenylylsulfate kinase: SU48_09340.
Step 3: 3'-Phosphoadenylyl sulfate => Sulfite. Thioredoxin + 3'-Phosphoadenylyl sulfate <=> Thioredoxin disulfide + Sulfite + Adenosine 3',5'-bisphosphate (R02021, EC 1.8.4.8). Catalysed by phosphoadenosine phosphosulfate reductase: SU48_09345.
Step 4: Sulfite <=> Hydrogen sulfide. Hydrogen sulfide + 6 Oxidized ferredoxin + 3 H2O <=> Sulfite + 6 Reduced ferredoxin + 6 H+ (R00859, EC 1.8.7.1). Catalysed by sulfite reductase (ferredoxin): SU48_09335.

[Further reactions]
  3-(Methylthio)propanoyl-CoA => 3-(Methylthio)acryloyl-CoA. 3-(Methylthio)propanoyl-CoA + Acceptor <=> 3-(Methylthio)acryloyl-CoA + Reduced acceptor (R11130, EC 1.3.99.41). Catalysed by 3-(methylsulfanyl)propanoyl-CoA dehydrogenase: SU48_00590.
  O-Acetyl-L-serine + Hydrogen sulfide => L-Cysteine. O-Acetyl-L-serine + Hydrogen sulfide <=> L-Cysteine + Acetate (R00897, EC 2.5.1.47). Catalysed by cysteine synthase: SU48_04900.
  Thiosulfate => Tetrathionate. 2 Thiosulfate + Decylubiquinone <=> Tetrathionate + Decylubiquinol (R07177, EC 1.8.5.2). Catalysed by thiosulfate dehydrogenase (quinone) large subunit: SU48_07575.
  3'-Phosphoadenylyl sulfate => Adenylyl sulfate. 3'-Phosphoadenylyl sulfate + H2O <=> Adenylyl sulfate + Orthophosphate (R00508, EC 3.1.3.7). Catalysed by bifunctional oligoribonuclease and PAP phosphatase NrnA: SU48_06565.
  Thiosulfate => Sulfite. Thiosulfate + Cyanide ion <=> Sulfite + Thiocyanate (R01931, EC 2.8.1.1). Catalysed by thiosulfate/3-mercaptopyruvate sulfurtransferase: SU48_02425, SU48_00125.
  L-Homoserine => O-Succinyl-L-homoserine. Succinyl-CoA + L-Homoserine <=> CoA + O-Succinyl-L-homoserine (R01777, EC 2.3.1.46). Catalysed by homoserine O-acetyltransferase/O-succinyltransferase: SU48_12065.
  Alkanesulfonate => Sulfite. Alkanesulfonate + Reduced FMN + Oxygen <=> Aldehyde + FMN + Sulfite + H2O (R07210, EC 1.14.14.5). Catalysed by alkanesulfonate monooxygenase: SU48_05405.
  Methanesulfonic acid => Sulfite. Methanesulfonic acid + Reduced FMN + Oxygen <=> FMN + Sulfite + H2O + Formaldehyde (R10206, EC 1.14.14.34, 1.14.14.5). Catalysed by alkanesulfonate monooxygenase: SU48_05405.

[Other genes on the map]
  SU48_09355: ABC transporter substrate-binding protein [K15553]
  SU48_10440: ABC transporter substrate-binding protein [K15553]
  SU48_09360: ABC transporter permease [K15554]
  SU48_09365: ABC transporter ATP-binding protein [K15555; EC 7.6.2.14]

[Modules complete in this genome]
  Assimilatory sulfate reduction, sulfate => H2S (M00176)
